Pathway: Lipoic acid metabolism - Psychrobacter raelei
KEGG pathway prae00785
Organism: Psychrobacter raelei (Prokaryotes > Bacteria > other Gammaproteobacteria > Psychrobacter)
Projected from a reference pathway through KEGG orthologs, so not all of it need apply to this organism.
Only part of this genome's gene assignments is listed here.
Class: Metabolism > Metabolism of cofactors and vitamins

[Lipoic acid biosynthesis, plants and bacteria, octanoyl-ACP => dihydrolipoyl-E2/H (module M00881, complete in this genome)]
1. Octanoyl-[acp] => [Lipoyl-carrier protein E2]-N6-octanoyl-L-lysine. Octanoyl-[acp] + Lipoyl-carrier protein E2 <=> [Lipoyl-carrier protein E2]-N6-octanoyl-L-lysine + Acyl-carrier protein (R12427, EC 2.3.1.181). Catalysed by lipoyl(octanoyl) transferase: lipB (MN210_09035).
2. [Lipoyl-carrier protein E2]-N6-octanoyl-L-lysine => Enzyme N6-(dihydrolipoyl)lysine. [Lipoyl-carrier protein E2]-N6-octanoyl-L-lysine + [Fe-S] cluster scaffold protein carrying a [4Fe-4S]2+ cluster + 2 S-Adenosyl-L-methionine + 2 Reduced [2Fe-2S] ferredoxin + 8 H+ <=> Enzyme N6-(dihydrolipoyl)lysine + [Fe-S] cluster scaffold protein + 2 Hydrogen sulfide + 4 Fe2+ + 2 L-Methionine + 2 5'-Deoxyadenosine + 2 Oxidized [2Fe-2S] ferredoxin (R12423, EC 2.8.1.8). Catalysed by lipoyl synthase: lipA (MN210_06105).
3. From the substrate of step 1: Octanoyl-[acp] => [Glycine cleavage system H]-N6-octanoyl-L-lysine. Octanoyl-[acp] + Glycine cleavage system H <=> [Glycine cleavage system H]-N6-octanoyl-L-lysine + Acyl-carrier protein (R12428, EC 2.3.1.181). Catalysed by lipoyl(octanoyl) transferase: lipB.
4. [Glycine cleavage system H]-N6-octanoyl-L-lysine => Dihydrolipoylprotein. [Glycine cleavage system H]-N6-octanoyl-L-lysine + [Fe-S] cluster scaffold protein carrying a [4Fe-4S]2+ cluster + 2 S-Adenosyl-L-methionine + 2 Reduced [2Fe-2S] ferredoxin + 8 H+ <=> Dihydrolipoylprotein + [Fe-S] cluster scaffold protein + 2 Hydrogen sulfide + 4 Fe2+ + 2 L-Methionine + 2 5'-Deoxyadenosine + 2 Oxidized [2Fe-2S] ferredoxin (R12424, EC 2.8.1.8). Catalysed by lipoyl synthase: lipA.

[Glycine cleavage system (module M00621, partly present)]
1. Glycine + Lipoylprotein <=> [Protein]-S8-aminomethyldihydrolipoyllysine + CO2 (R03425, EC 1.4.4.2). Catalysed by glycine cleavage system P protein (glycine dehydrogenase): gcvP (MN210_11650).
2. [Protein]-S8-aminomethyldihydrolipoyllysine + Tetrahydrofolate <=> Dihydrolipoylprotein + 5,10-Methylenetetrahydrofolate + Ammonia (R04125, EC 2.1.2.10). Catalysed by glycine cleavage system T protein (aminomethyltransferase): gcvT (MN210_11635).
3. Dihydrolipoylprotein <=> Lipoylprotein. Reaction R03815.
4. From the substrate of step 2: Glycine + Tetrahydrofolate => Ammonia + 5,10-Methylenetetrahydrofolate. Glycine + Tetrahydrofolate + NAD+ <=> 5,10-Methylenetetrahydrofolate + Ammonia + CO2 + NADH + H+ (R01221, EC 1.4.1.27). Catalysed by glycine cleavage system P protein (glycine dehydrogenase): gcvP; glycine cleavage system T protein (aminomethyltransferase): gcvT; glycine cleavage system H protein: gcvH (MN210_11640).

[Further reactions]
* Pyruvate + Thiamin diphosphate => 2-(alpha-Hydroxyethyl)thiamine diphosphate. Pyruvate + Thiamin diphosphate <=> 2-(alpha-Hydroxyethyl)thiamine diphosphate + CO2 (R00014, EC 1.2.4.1). Catalysed by pyruvate dehydrogenase E1 component: aceE (MN210_09170).
* 2-(alpha-Hydroxyethyl)thiamine diphosphate + Enzyme N6-(lipoyl)lysine <=> [Dihydrolipoyllysine-residue acetyltransferase] S-acetyldihydrolipoyllysine + Thiamin diphosphate (R03270, EC 1.2.4.1). Catalysed by pyruvate dehydrogenase E1 component: aceE.
* [Dihydrolipoyllysine-residue acetyltransferase] S-acetyldihydrolipoyllysine => Acetyl-CoA + Enzyme N6-(dihydrolipoyl)lysine. Acetyl-CoA + Enzyme N6-(dihydrolipoyl)lysine <=> CoA + [Dihydrolipoyllysine-residue acetyltransferase] S-acetyldihydrolipoyllysine (R02569, EC 2.3.1.12). Catalysed by pyruvate dehydrogenase E2 component (dihydrolipoyllysine-residue acetyltransferase): MN210_09165.
* [Dihydrolipoyllysine-residue succinyltransferase] S-glutaryldihydrolipoyllysine => Enzyme N6-(dihydrolipoyl)lysine + Glutaryl-CoA. Glutaryl-CoA + Enzyme N6-(dihydrolipoyl)lysine <=> CoA + [Dihydrolipoyllysine-residue succinyltransferase] S-glutaryldihydrolipoyllysine (R02571, EC 2.3.1.61). Catalysed by 2-oxoglutarate dehydrogenase E2 component (dihydrolipoamide succinyltransferase): odhB (MN210_01805).
* [Dihydrolipoyllysine-residue succinyltransferase] S-succinyldihydrolipoyllysine => Succinyl-CoA + Enzyme N6-(dihydrolipoyl)lysine. Succinyl-CoA + Enzyme N6-(dihydrolipoyl)lysine <=> CoA + [Dihydrolipoyllysine-residue succinyltransferase] S-succinyldihydrolipoyllysine (R02570, EC 2.3.1.61). Catalysed by 2-oxoglutarate dehydrogenase E2 component (dihydrolipoamide succinyltransferase): odhB.
* (R)-Lipoate => Lipoyl-AMP. ATP + (R)-Lipoate <=> Diphosphate + Lipoyl-AMP (R07770, EC 6.3.1.20). Catalysed by lipoate---protein ligase: MN210_00495.
* Octanoic acid => [Lipoyl-carrier protein E2]-N6-octanoyl-L-lysine. ATP + Octanoic acid + Lipoyl-carrier protein E2 <=> [Lipoyl-carrier protein E2]-N6-octanoyl-L-lysine + AMP + Diphosphate (R12429, EC 6.3.1.20). Catalysed by lipoate---protein ligase: MN210_00495.
* (R)-Lipoate => Lipoylprotein. ATP + (R)-Lipoate + Glycine cleavage system H <=> Lipoylprotein + AMP + Diphosphate (R12433, EC 6.3.1.20). Catalysed by lipoate---protein ligase: MN210_00495.
* Dihydrolipoate => Dihydrolipoyl-AMP. ATP + Dihydrolipoate <=> Dihydrolipoyl-AMP + Diphosphate (R12434). Catalysed by lipoate---protein ligase: MN210_00495.
* (R)-Lipoate => Enzyme N6-(lipoyl)lysine. ATP + (R)-Lipoate + Lipoyl-carrier protein E2 <=> Enzyme N6-(lipoyl)lysine + AMP + Diphosphate (R12449, EC 6.3.1.20). Catalysed by lipoate---protein ligase: MN210_00495.

[Modules complete in this genome]
* Lipoic acid biosynthesis, plants and bacteria, octanoyl-ACP => dihydrolipoyl-E2/H (M00881)
